Organism: Helianthus annuus
Source: MapMan bin assignment (PLAZA 5.0)

Genes assigned to this bin (3):
- HanXRQChr08g0232901
- HanXRQChr11g0335511
- HanXRQChr11g0346941

MapMan bin: Chromatin organisation > nucleosome remodeling > INO80 chromatin remodeling complex > component ARP8
Identifier: 12.4.3.3
Parent bin: Chromatin organisation > nucleosome remodeling > INO80 chromatin remodeling complex
